FMN biosynthesis in Lentilactobacillus kefiri

Class: Cofactor biosynthesis. Proteins placed by automatic annotation (unreviewed entries).

Sub-pathway: FMN from riboflavin (ATP route)
Step 1 of 1: riboflavin kinase (EC 2.7.1.26); FAD synthase (EC 2.7.7.2). Genes: ribF (LKE01_00670, A0A511DSH2)
  riboflavin + ATP = FMN + ADP + H(+) [RHEA:14357]
  FMN + ATP + H(+) = FAD + diphosphate [RHEA:17237]
